Organism: Bacillus thuringiensis. Proteins placed by automatic annotation (unreviewed entries).

Sub-pathway: isopentenyl diphosphate from 1-deoxy-D-xylulose 5-phosphate
Step 1 of 6: 1-deoxy-D-xylulose-5-phosphate reductoisomerase (EC 1.1.1.267). Genes: dxr (CAB88_19520, A0A1B1LAE0), dxr (CAB88_16730, A0A1W6WPX0)
  2-C-methyl-D-erythritol 4-phosphate + NADP(+) = 1-deoxy-D-xylulose 5-phosphate + NADPH + H(+) [RHEA:13717]
Step 3 of 6: 4-(cytidine 5'-diphospho)-2-C-methyl-D-erythritol kinase (EC 2.7.1.148). Genes: ispE (CAB88_28830, A0A0Q0R473)
  4-CDP-2-C-methyl-D-erythritol + ATP = 4-CDP-2-C-methyl-D-erythritol 2-phosphate + ADP + H(+) [RHEA:18437]
Step 5 of 6: (E)-4-hydroxy-3-methylbut-2-enyl-diphosphate synthase (flavodoxin) (EC 1.17.7.3). Genes: ispG (CAB88_21965, A0A0Q0VRF6)
  (2E)-4-hydroxy-3-methylbut-2-enyl diphosphate + oxidized [flavodoxin] + H2O + 2 H(+) = 2-C-methyl-D-erythritol 2,4-cyclic diphosphate + reduced [flavodoxin] [RHEA:43604]
Step 6 of 6: 4-hydroxy-3-methylbut-2-enyl diphosphate reductase (EC 1.17.7.4). Genes: ispH (CAB88_22010, A0A0K0QHG4)
  dimethylallyl diphosphate + 2 oxidized [2Fe-2S]-[ferredoxin] + H2O = (2E)-4-hydroxy-3-methylbut-2-enyl diphosphate + 2 reduced [2Fe-2S]-[ferredoxin] + 2 H(+) [RHEA:24825]
  isopentenyl diphosphate + 2 oxidized [2Fe-2S]-[ferredoxin] + H2O = (2E)-4-hydroxy-3-methylbut-2-enyl diphosphate + 2 reduced [2Fe-2S]-[ferredoxin] + 2 H(+) [RHEA:24488]

Pathway: isopentenyl diphosphate biosynthesis via DXP pathway (isoprenoid biosynthesis) in Bacillus thuringiensis.
